# Polycomb repressive complex - Hippoglossus hippoglossus (Atlantic halibut)
KEGG pathway hhip03083
Organism: Hippoglossus hippoglossus (Atlantic halibut) (Eukaryotes > Animals > Fishes > other Teleostei)
The steps and any description are KEGG's general ones. This genome's genes are matched to them by orthology.
Class: Genetic Information Processing > Chromosome

Genes:
  skp1 (117774290): S-phase kinase-associated protein 1 [K03094]
  csnk2b (117770097): casein kinase II subunit beta [K03115]
  117776703: casein kinase II subunit beta [K03115]
  117755916: protein max-like isoform X1 [K04453]
  max (117758535): protein max isoform X1 [K04453]
  ep300a (117753189): histone acetyltransferase p300 isoform X1 [K04498; EC 2.3.1.48]
  crebbpa (117761398): CREB-binding protein isoform X1 [K04498; EC 2.3.1.48]
  ep300b (117766207): histone acetyltransferase p300 isoform X1 [K04498; EC 2.3.1.48]
  crebbpb (117766859): CREB binding protein b isoform X1 [K04498; EC 2.3.1.48]
  tfdp1a (117754984): transcription factor Dp-1a isoform X1 [K04683]
  117756595: probable histone deacetylase 1-B [K06067; EC 3.5.1.98]
  117758206: histone deacetylase 2 [K06067; EC 3.5.1.98]
  hdac1 (117770418): histone deacetylase 1 [K06067; EC 3.5.1.98]
  ube2d1b (117753256): ubiquitin-conjugating enzyme E2 D1b [K06689; EC 2.3.2.23]
  117756336: ubiquitin-conjugating enzyme E2 D2-like isoform X1 [K06689; EC 2.3.2.23]
  117759343: ubiquitin-conjugating enzyme E2-17 kDa-like [K06689; EC 2.3.2.23]
  ube2d4 (117768331): ubiquitin-conjugating enzyme E2 D4 [K06689; EC 2.3.2.23]
  117769194: ubiquitin-conjugating enzyme E2 D2-like isoform X1 [K06689; EC 2.3.2.23]
  ube2d2 (117769325): ubiquitin-conjugating enzyme E2 D2 [K06689; EC 2.3.2.23]
  117775547: ubiquitin-conjugating enzyme E2 D4-like isoform X1 [K06689; EC 2.3.2.23]
  bap1 (117761751): ubiquitin carboxyl-terminal hydrolase BAP1 isoform X1 [K08588; EC 3.4.19.12]
  yy1a (117756364): transcriptional repressor protein YY1a [K09201]
  yy1b (117758397): transcriptional repressor protein YY1b isoform X1 [K09201]
  117758263: transcription factor E2F6-like isoform X1 [K09390]
  117758746: transcription factor E2F2-like [K09390]
  117752588: forkhead box protein K2 [K09404]
  foxk1 (117766032): LOW QUALITY PROTEIN: forkhead box protein K1 [K09404]
  117766203: forkhead box protein K2 [K09404]
  ogt.1 (117768970): O-linked N-acetylglucosamine (GlcNAc) transferase, tandem duplicate 1 isoform X1 [K09667; EC 2.4.1.255]
  kdm2ba (117768461): lysine (K)-specific demethylase 2Ba isoform X1 [K10276; EC 1.14.11.27]
  kdm2ab (117769016): lysine-specific demethylase 2A [K10276; EC 1.14.11.27]
  kdm2bb (117771518): lysine-specific demethylase 2B isoform X1 [K10276; EC 1.14.11.27]
  kdm2aa (117771754): lysine (K)-specific demethylase 2Aa isoform X1 [K10276; EC 1.14.11.27]
  117770834: E3 ubiquitin-protein ligase RING2-A-like isoform X1 [K10695; EC 2.3.2.27]
  rnf2 (117778127): E3 ubiquitin-protein ligase RING2 [K10695; EC 2.3.2.27]
  rbbp4 (117770753): histone-binding protein RBBP4 isoform X1 [K10752]
  ezh2 (117753555): histone-lysine N-methyltransferase EZH2 [K11430; EC 2.1.1.356]
  cbx4 (117766088): E3 SUMO-protein ligase CBX4 [K11452; EC 2.3.2.-]
  117769489: E3 SUMO-protein ligase CBX4 [K11452; EC 2.3.2.-]
  117766164: chromobox protein 6 [K11453]
  cbx7b (117753245): chromobox protein 7 [K11454]
  cbx7a (117766263): chromobox protein 7 [K11454]
  cbx8b (117769688): chromobox protein 8 [K11455]
  117771041: polyhomeotic-like protein 1 [K11456]
  phc1 (117776774): polyhomeotic-like protein 1 [K11456]
  phc2b (117761130): polyhomeotic-like protein 2 [K11457]
  phc2a (117765164): polyhomeotic-like protein 2 [K11457]
  117753545: polyhomeotic-like protein 3 [K11458]
  phc3a (117778703): polyhomeotic-like protein 3 [K11458]
  bmi1a (117754000): polycomb group RING finger protein 4 [K11459]
  117768235: polycomb group RING finger protein 2 [K11460]
  117777135: polycomb protein SCMH1 [K11461]
  eed (117774678): polycomb protein EED [K11462]
  suz12b (117760609): polycomb protein SUZ12 [K11463]
  117765850: polycomb protein SUZ12 [K11463]
  scml2 (117754743): sex comb on midleg-like protein 2 [K11465]
  117759715: sex comb on midleg-like protein 2 [K11465]
  phf1 (117776261): PHD finger protein 1 [K11467]
  yaf2 (117757697): YY1-associated factor 2 [K11468]
  117762817: YY1-associated factor 2 [K11468]
  rybpb (117761440): RING1 and YY1-binding protein [K11469]
  pcgf6 (117776026): polycomb group RING finger protein 6 [K11470]
  asxl2 (117756352): additional sex combs-like protein [K11471]
  asxl1 (117765113): additional sex combs-like protein [K11471]
  jarid2b (117770610): protein Jumonji [K11478]
  aurkb (117768834): aurora kinase B isoform X1 [K11479; EC 2.7.11.1]
  mtf2 (117778246): metal-response element-binding transcription factor 2 [K11485]
  phf19 (117768054): PHD finger protein 19 isoform X1 [K11486]
  pcgf1 (117769626): polycomb group RING finger protein 1 [K11487]
  117769880: polycomb group RING finger protein 3 [K11488]
  117775050: polycomb group RING finger protein 5 [K11489]
  cbx3a (117770410): chromobox protein 3 [K11586]
  cbx3b (117776367): chromobox protein 3 [K11586]
  dcaf7 (117766824): DDB1- and CUL4-associated factor 7 [K11805]
  usp7 (117765682): ubiquitin carboxyl-terminal hydrolase 7 isoform X1 [K11838; EC 3.4.19.12]
  usp16 (117772355): ubiquitin carboxyl-terminal hydrolase 16 isoform X1 [K11844; EC 3.4.19.12]
  usp45 (117776968): ubiquitin carboxyl-terminal hydrolase 45 isoform X1 [K11844; EC 3.4.19.12]
  tex10 (117777250): pre-rRNA-processing protein IPI1 [K14827]
  wdr5 (117771474): COMPASS component SWD3 [K14963]
  hcfc1a (117761086): host cell factor 1 [K14966]
  117765226: host cell factor 1 [K14966]
  ezh1 (117765699): histone-lysine N-methyltransferase EZH1 isoform X1 [K17451; EC 2.1.1.356]
  aebp2 (117757411): zinc finger protein AEBP2 isoform X1 [K17452]
  117762868: zinc finger protein aebp2-like isoform X1 [K17452]
  auts2a (117773946): autism susceptibility gene 2 protein [K23214]
  bcor (117755382): bcl-6 corepressor [K23215]
  117778695: bcl-6 corepressor [K23215]
  117776014: methyl-CpG-binding domain protein 5 [K23219]
  mgaa (117755734): MAX gene-associated protein [K23399]
  magl (117758828): MAX gene-associated protein [K23399]
  bcorl1 (117768842): BCL-6 corepressor-like protein 1 isoform X1 [K26199]
  fbrs (117752615): fibrosin-1 [K26253]
  fbrsl1 (117767349): fibrosin-1-like protein [K26254]
  lcor (117760411): ligand-dependent corepressor [K26260]
  sfmbt2 (117757123): scm-like with four MBT domains protein [K26269]
  sfmbt1 (117762130): scm-like with four MBT domains protein [K26269]
  117764063: methyl-CpG-binding domain protein 6 [K26585]
